Organism: Natronosporangium hydrolyticum. Proteins placed by automatic annotation (unreviewed entries).

Other members. Genes: lspA (JQS43_08780, A0A895YI18)

Pathway: lipoprotein biosynthesis (signal peptide cleavage) (protein modification) in Natronosporangium hydrolyticum.
